Organism: Streptomyces inhibens. Proteins placed by automatic annotation (unreviewed entries).

Member: trehalose-phosphatase (EC 3.1.3.12). Genes: otsB (DY245_35920, A0A371PTN0)
  alpha,alpha-trehalose 6-phosphate + H2O = alpha,alpha-trehalose + phosphate [RHEA:23420]
Other members. Genes: treZ (DY245_08490, A0A371Q8I7)

Pathway: trehalose biosynthesis (glycan biosynthesis) in Streptomyces inhibens.
